Organism: Mus musculus (translated from human by orthology)
Evidence: text mining, prediction, high-throughput screens or automatic expansion of pathway diagrams; not curated as such by hand

Text-mined or predicted regulation:
1. Ezh2 (Histone-lysine N-methyltransferase EZH2) induces transcription of [this gene product] [ExTRI; PMID 23739676]
2. Foxm1 induces transcription of [this gene product] [GEREDB; PMID 18345025]
3. Transcription factors without a cited paper, each regulates transcription of [this gene product]: E2f4 [PAZAR, ReMap, DoRothEA confidence B]; Egr1, Ets1, Fos, Foxa1, Tfap2c [PAZAR, DoRothEA confidence D]; Kmt2a, Zfx [ReMap, DoRothEA confidence D]; Pin1, Pin1rt1, Tp53 [IntAct, DoRothEA confidence D]

Target: Ccne2
Identifier: Q9Z238
Protein name: G1/S-specific cyclin-E2